S-adenosyl-L-methionine biosynthesis in Egicoccus halophilus

Class: Amino-acid biosynthesis. Proteins placed by automatic annotation (unreviewed entries).

Sub-pathway: S-adenosyl-L-methionine from L-methionine
Step 1 of 1: methionine adenosyltransferase (EC 2.5.1.6). Genes: metK (GCM10011354_24140, A0A8J3AG47)
  L-methionine + ATP + H2O = S-adenosyl-L-methionine + phosphate + diphosphate [RHEA:21080]
